A KEGG organism pathway
Organism: Cryptotermes secundus (drywood termite) (Eukaryotes > Animals > Insects > other Insecta)
Genes are placed on KEGG's reference pathway by orthology. The organism may not use every step.

Reaction sequence 1:
1) sn-Glycerol 3-phosphate => 1-Acyl-sn-glycerol 3-phosphate. sn-Glycerol 3-phosphate + Acyl-CoA <=> 1-Acyl-sn-glycerol 3-phosphate + CoA (R00851, EC 2.3.1.15). Catalysed by glycerol-3-phosphate O-acyltransferase 1/2: mino (111862913); glycerol-3-phosphate O-acyltransferase 3/4: Gpat4 (111871380).
2) 1-Acyl-sn-glycerol 3-phosphate => Phosphatidate. Phosphatidate + CoA <=> 1-Acyl-sn-glycerol 3-phosphate + Acyl-CoA (R02241, EC 2.3.1.51). Catalysed by lysophosphatidate acyltransferase: 111864744, Agpat1 (111865299); lysocardiolipin and lysophospholipid acyltransferase: 111863212; lysophospholipid acyltransferase 1/2: oys (111864293); lysophosphatidic acid acyltransferase / lysophosphatidylinositol acyltransferase: 111862564.
3) Phosphatidate => 1,2-Diacyl-sn-glycerol. Phosphatidate + H2O <=> 1,2-Diacyl-sn-glycerol + Orthophosphate (R02239, EC 3.1.3.4). Catalysed by phospholipid phosphatase: 111863269, 111872025, 111875198; phosphatidate phosphatase LPIN: Lpin (111867931); diacylglycerol diphosphate phosphatase / phosphatidate phosphatase: 111865675.
4) 1,2-Diacyl-sn-glycerol => Triacylglycerol. Triacylglycerol + CoA <=> 1,2-Diacyl-sn-glycerol + Acyl-CoA (R02251, EC 2.3.1.20). Catalysed by diacylglycerol O-acyltransferase 1: mdy (111872160).

Reaction sequence 2:
1) Triacylglycerol => 1,2-Diacyl-sn-glycerol. Triacylglycerol + H2O <=> 1,2-Diacyl-sn-glycerol + Fatty acid (R02250, EC 3.1.1.3). Catalysed by pancreatic triacylglycerol lipase: 111871536, 111875732; pancreatic lipase-related protein 1: 111875722; pancreatic lipase-related protein 2: 111872957; pancreatic lipase-related protein 3: 111875720.
2) 1,2-Diacyl-sn-glycerol => 1-Acylglycerol. 1,2-Diacyl-sn-glycerol + H2O <=> 1-Acylglycerol + Fatty acid (R02687, EC 3.1.1.3). Catalysed by pancreatic triacylglycerol lipase: 111871536, 111875732; pancreatic lipase-related protein 1: 111875722; pancreatic lipase-related protein 2: 111872957; pancreatic lipase-related protein 3: 111875720.
3) 1-Acylglycerol => Glycerol. 1-Acylglycerol + H2O <=> Glycerol + Fatty acid (R01351, EC 3.1.1.23). Catalysed by abhydrolase domain-containing protein 16A: 111873029.

Further reactions:
- Glycerol => sn-Glycerol 3-phosphate. ATP + Glycerol <=> ADP + sn-Glycerol 3-phosphate (R00847, EC 2.7.1.30). Catalysed by glycerol kinase: mri (111862798), 111862920, Gk1 (111865194), 111872371.
- 1-Acylglycerol => 1-Acyl-sn-glycerol 3-phosphate. ATP + 1-Acylglycerol <=> ADP + 1-Acyl-sn-glycerol 3-phosphate (R02757, EC 2.7.1.94). Catalysed by acylglycerol kinase: Mulk (111872912).
- 1-Acylglycerol => 1,2-Diacyl-sn-glycerol. Acyl-CoA + 1-Acylglycerol <=> CoA + 1,2-Diacyl-sn-glycerol (R03755, EC 2.3.1.22). Catalysed by 2-acylglycerol O-acyltransferase 2: 111871523; DGAT1/2-independent enzyme synthesizing storage lipids: 111871452.
- 1,2-Diacyl-sn-glycerol => Phosphatidate. ATP + 1,2-Diacyl-sn-glycerol <=> ADP + Phosphatidate (R02240, EC 2.7.1.107). Catalysed by diacylglycerol kinase (ATP): 111866321, rdgA (111870848), Dgkepsilon (111871186), Dgk (111871504), 111872221.
- 1-Acylglycerol => 1,2-Diacyl-sn-glycerol. 2,3-Dehydroacyl-CoA + 1-Acylglycerol <=> CoA + 1,2-Diacyl-sn-glycerol (R03756, EC 2.3.1.22). Catalysed by 2-acylglycerol O-acyltransferase 2: 111871523; DGAT1/2-independent enzyme synthesizing storage lipids: 111871452.
- Glycerol <=> D-Glyceraldehyde. Glycerol + NAD+ <=> D-Glyceraldehyde + NADH + H+ (R01036, EC 1.1.1.21). Catalysed by aldehyde reductase: 111866836, 111866841, 111869420, 111869421, 111869422, 111869434, 111869436.
- D-Glyceraldehyde <=> D-Glycerate. D-Glyceraldehyde + NAD+ + H2O <=> D-Glycerate + NADH + H+ (R01752, EC 1.2.1.3). Catalysed by aldehyde dehydrogenase (NAD+): 111869767, 111870178, 111870181, 111870183, Aldh (111871324); aldehyde dehydrogenase family 7 member A1: Aldh7A1 (111871798).
- D-Glycerate => 2-Phospho-D-glycerate. D-Glycerate + ATP <=> 2-Phospho-D-glycerate + ADP (R08572, EC 2.7.1.165). Catalysed by glycerate 2-kinase: 111873866.
- Glycerol <=> D-Glyceraldehyde. Glycerol + NADP+ <=> D-Glyceraldehyde + NADPH + H+ (R01041, EC 1.1.1.2, 1.1.1.21). Catalysed by alcohol dehydrogenase (NADP+): 111864265, 111868358, 111870289; aldehyde reductase: 111866836, 111866841, 111869420, 111869421, 111869422, 111869434, 111869436.

This pathway is Glycerolipid metabolism - Cryptotermes secundus (drywood termite).
KEGG pathway csec00561
Class: Metabolism > Lipid metabolism

Modules complete in this genome:
- Acylglycerol degradation (M00098)
- Triacylglycerol biosynthesis (M00089)
